# Lipid metabolism > fatty acid biosynthesis > plastidial fatty acid synthase (ptFAS) system > ketoacyl-ACP synthase (ptKAS) activities > ketoacyl-ACP synthase II

Organism: Triticum dicoccoides
Source: MapMan bin assignment (PLAZA 5.0)

Genes assigned to this bin (3):
- TRIDC4BG029000
- TRIDC2AG021350
- TRIDC4AG026270

Identifier: 5.1.4.2.2
Parent bin: Lipid metabolism > fatty acid biosynthesis > plastidial fatty acid synthase (ptFAS) system > ketoacyl-ACP synthase (ptKAS) activities
